7,8-dihydroneopterin triphosphate biosynthesis in Nocardia farcinica IFM 10152

Class: Cofactor biosynthesis. Proteins placed by automatic annotation (unreviewed entries).

Sub-pathway: 7,8-dihydroneopterin triphosphate from GTP
Step 1 of 1: GTP cyclohydrolase I (EC 3.5.4.16). Genes: folE (NFA_31470, Q5YUZ7), folE (NFA_3990, Q5Z2V0)
  GTP + H2O = 7,8-dihydroneopterin 3'-triphosphate + formate + H(+) [RHEA:17473]
